L-proline biosynthesis in Xenorhabdus vietnamensis

Class: Amino-acid biosynthesis. Proteins placed by automatic annotation (unreviewed entries).

Sub-pathway: L-glutamate 5-semialdehyde from L-glutamate
Step 1 of 2: glutamate 5-kinase (EC 2.7.2.11). Genes: proB (Xvie_00675, A0A1Y2SKB0)
  L-glutamate + ATP = L-glutamyl 5-phosphate + ADP [RHEA:14877]
Step 2 of 2: glutamate-5-semialdehyde dehydrogenase (EC 1.2.1.41). Genes: proA (Xvie_00674, A0A1Y2SGR3)
  L-glutamate 5-semialdehyde + phosphate + NADP(+) = L-glutamyl 5-phosphate + NADPH + H(+) [RHEA:19541]

Sub-pathway: L-proline from L-glutamate 5-semialdehyde
Step 1 of 1: pyrroline-5-carboxylate reductase (EC 1.5.1.2). Genes: proC (Xvie_00712, A0A1Y2SH60)
  L-proline + NAD(+) = (S)-1-pyrroline-5-carboxylate + NADH + 2 H(+) [RHEA:14105]
  L-proline + NADP(+) = (S)-1-pyrroline-5-carboxylate + NADPH + 2 H(+) [RHEA:14109]
